One subsystem of phaeogem Aureococcus anophagefferens, a genome-scale metabolic model of Aureococcus anophagefferens: 3 reactions and 12 genes.

1. nicotianamine:2-oxoglutarate aminotransferase
   L-nicotianamine + 2-oxoglutarate ⇌ L-glutamate + 3''-deamino-3''-oxonicotianamine  (cytosol)
   Genes: EGB11437

2. 3''-deamino-3''-oxonicotianamine reductase
   3''-deamino-3''-oxonicotianamine + NAD(P)H + H+ → 2'-deoxymugineate + NAD(P)+  (cytosol)
   Genes: (EGB02253 and EGB03652 and EGB02161) or (EGB03652 and EGB02161)

3. ATP:L-methione S-adenosyltransferase
   ATP + L-methionine + H2O → S-adenosyl-L-methionine + phosphate + diphosphate  (cytosol)
   Genes: (EGB03712 and EGB03165) or (EGB02674 and EGB04408) or (EGB02502) or (EGB08892) or (EGB02715) or (EGB10135)

Subsystem: 2'-deoxymugineic acid phytosiderophore biosynthesis